Mycolic acid biosynthesis - Caldicellulosiruptor hydrothermalis
KEGG pathway chd00074
Organism: Caldicellulosiruptor hydrothermalis (Prokaryotes > Bacteria > other Bacillota > Caldicellulosiruptor)
Derived from the reference map by orthology, which does not show that the pathway is active here.
Class: Metabolism > Lipid metabolism

Reactions
  Malonyl-CoA + Acyl-carrier protein => Malonyl-[acyl-carrier protein]. Malonyl-CoA + Acyl-carrier protein <=> CoA + Malonyl-[acyl-carrier protein] (R01626, EC 2.3.1.39). Catalysed by [acyl-carrier-protein] S-malonyltransferase: Calhy_1579.
  Apo-[acyl-carrier protein] => Acyl-carrier protein. CoA + Apo-[acyl-carrier protein] <=> Adenosine 3',5'-bisphosphate + Acyl-carrier protein (R01625, EC 2.7.8.7). Catalysed by holo-[acyl-carrier protein] synthase: Calhy_0878.

Other genes on the map
  Calhy_1577: acyl carrier protein [K02078]
